Urea cycle in Rhizobium esperanzae

Class: Nitrogen metabolism. Proteins placed by automatic annotation (unreviewed entries).

Sub-pathway: L-ornithine and urea from L-arginine
Step 1 of 1: arginase (EC 3.5.3.1). Genes: GGE15_005813 (A0A7W6UQN1)
  L-arginine + H2O = urea + L-ornithine [RHEA:20569]
